Butanoate metabolism - Corynebacterium genitalium
KEGG pathway cgp00650
Organism: Corynebacterium genitalium (Prokaryotes > Bacteria > Actinomycetota > Corynebacterium)
The steps and any description are KEGG's general ones. This genome's genes are matched to them by orthology.
Class: Metabolism > Carbohydrate metabolism

GABA (gamma-Aminobutyrate) shunt (module M00027, partly present):
1) L-Glutamate => 4-Aminobutanoate. Reaction R00261. No gene is listed for this step.
2) 4-Aminobutanoate <=> Succinate semialdehyde. 4-Aminobutanoate + 2-Oxoglutarate <=> Succinate semialdehyde + L-Glutamate (R01648, EC 2.6.1.19). Catalysed by 4-aminobutyrate aminotransferase / (S)-3-amino-2-methylpropionate transaminase / 5-aminovalerate transaminase: gabT (KBP53_00190), gabT (KBP53_02430).
3) Succinate semialdehyde => Succinate. Succinate semialdehyde + NAD+ + H2O <=> Succinate + NADH + H+ (R00713, EC 1.2.1.16). Catalysed by succinate-semialdehyde dehydrogenase / glutarate-semialdehyde dehydrogenase: KBP53_00185, KBP53_00225, KBP53_00355, KBP53_02405, KBP53_02440, KBP53_03930. Alternatively: Succinate semialdehyde + NADP+ + H2O <=> Succinate + NADPH + H+ (R00714, EC 1.2.1.16, 1.2.1.79). Catalysed by succinate-semialdehyde dehydrogenase / glutarate-semialdehyde dehydrogenase: KBP53_00185, KBP53_00225, KBP53_00355, KBP53_02405, KBP53_02440, KBP53_03930.

Further reactions:
- Acetyl-CoA <=> Acetoacetyl-CoA. 2 Acetyl-CoA <=> CoA + Acetoacetyl-CoA (R00238, EC 2.3.1.9). Catalysed by acetyl-CoA C-acetyltransferase: KBP53_08060, KBP53_08775.
- Succinate <=> Fumarate. Quinone + Succinate <=> Hydroquinone + Fumarate (R02164, EC 1.3.5.1). Catalysed by succinate dehydrogenase flavoprotein subunit: KBP53_01145; succinate dehydrogenase iron-sulfur subunit: KBP53_01150; succinate dehydrogenase cytochrome b subunit: KBP53_01140.
- Pyruvate => (S)-2-Acetolactate. (S)-2-Acetolactate + CO2 <=> 2 Pyruvate (R00226, EC 2.2.1.6). Catalysed by acetolactate synthase I/II/III large subunit: KBP53_03675, KBP53_05175; acetolactate synthase I/III small subunit: ilvN (KBP53_05180).
- (S)-2-Acetolactate => (R)-Acetoin. (S)-2-Acetolactate <=> (R)-Acetoin + CO2 (R02948, EC 4.1.1.5). Catalysed by acetolactate decarboxylase: budA (KBP53_02675).
- (S)-3-Hydroxybutanoyl-CoA <=> Acetoacetyl-CoA. (S)-3-Hydroxybutanoyl-CoA + NAD+ <=> Acetoacetyl-CoA + NADH + H+ (R01975, EC 1.1.1.35). Catalysed by 3-hydroxyacyl-CoA dehydrogenase: KBP53_08770.
- Succinyl-CoA <=> Succinate. Succinyl-CoA + Acetate <=> Acetyl-CoA + Succinate (R10343, EC 2.8.3.18). Catalysed by succinyl-CoA:acetate CoA-transferase: KBP53_09510.
